# Vitamin B6 metabolism - Mucilaginibacter robiniae
KEGG pathway mrob00750
Organism: Mucilaginibacter robiniae (Prokaryotes > Bacteria > Bacteroidota > Mucilaginibacter)
Genes are placed on KEGG's reference pathway by orthology. The organism may not use every step.
Class: Metabolism > Metabolism of cofactors and vitamins

Reactions
* 2-Oxo-3-hydroxy-4-phosphobutanoate <=> O-Phospho-4-hydroxy-L-threonine. O-Phospho-4-hydroxy-L-threonine + 2-Oxoglutarate <=> 2-Oxo-3-hydroxy-4-phosphobutanoate + L-Glutamate (R05085, EC 2.6.1.52). Catalysed by phosphoserine aminotransferase: serC (HH214_19090).
* 3-Amino-2-oxopropyl phosphate => Pyridoxine phosphate. 3-Amino-2-oxopropyl phosphate + 1-Deoxy-D-xylulose 5-phosphate <=> Pyridoxine phosphate + Orthophosphate + 2 H2O (R05838, EC 2.6.99.2). Catalysed by pyridoxine 5-phosphate synthase: HH214_08155.
* Pyridoxine phosphate => Pyridoxal phosphate. Pyridoxine phosphate + Oxygen <=> Hydrogen peroxide + Pyridoxal phosphate (R00278, EC 1.4.3.5). Catalysed by pyridoxamine 5'-phosphate oxidase: pdxH (HH214_19765).
* O-Phospho-4-hydroxy-L-threonine => 4-Hydroxy-L-threonine. O-Phospho-4-hydroxy-L-threonine + H2O <=> 4-Hydroxy-L-threonine + Orthophosphate (R05086, EC 4.2.3.1). Catalysed by threonine synthase: thrC (HH214_11265), HH214_13345.
* Pyridoxine <=> Pyridoxal. Pyridoxine + NADP+ <=> Pyridoxal + NADPH + H+ (R01708, EC 1.1.1.65). Catalysed by pyridoxine 4-dehydrogenase: HH214_00825, HH214_20165.
* Pyridoxine <=> Pyridoxal. Pyridoxine + Oxygen <=> Pyridoxal + Hydrogen peroxide (R01711, EC 1.4.3.5). Catalysed by pyridoxamine 5'-phosphate oxidase: pdxH.
* Pyridoxamine phosphate => Pyridoxal phosphate. Pyridoxamine phosphate + H2O + Oxygen <=> Pyridoxal phosphate + Ammonia + Hydrogen peroxide (R00277, EC 1.4.3.5). Catalysed by pyridoxamine 5'-phosphate oxidase: pdxH.
* Pyridoxamine <=> Pyridoxal. Pyridoxamine + H2O + Oxygen <=> Pyridoxal + Ammonia + Hydrogen peroxide (R01710, EC 1.4.3.5). Catalysed by pyridoxamine 5'-phosphate oxidase: pdxH.
